IMP biosynthesis via de novo pathway in Magnetovibrio blakemorei

Class: Purine metabolism. Proteins placed by automatic annotation (unreviewed entries).

Sub-pathway: IMP from 5-formamido-1-(5-phospho-D-ribosyl)imidazole-4-carboxamide
Step 1 of 1: IMP cyclohydrolase (EC 3.5.4.10); phosphoribosylaminoimidazolecarboxamide formyltransferase (EC 2.1.2.3). Genes: purH (BEN30_01460, A0A1E5Q393)
  IMP + H2O = 5-formamido-1-(5-phospho-D-ribosyl)imidazole-4-carboxamide [RHEA:18445]
  (6R)-10-formyltetrahydrofolate + 5-amino-1-(5-phospho-beta-D-ribosyl)imidazole-4-carboxamide = 5-formamido-1-(5-phospho-D-ribosyl)imidazole-4-carboxamide + (6S)-5,6,7,8-tetrahydrofolate [RHEA:22192]

Sub-pathway: N(1)-(5-phospho-D-ribosyl)glycinamide from 5-phospho-alpha-D-ribose 1-diphosphate
Step 1 of 2: amidophosphoribosyltransferase (EC 2.4.2.14). Genes: purF (BEN30_05935, A0A1E5Q9Y2)
  5-phospho-beta-D-ribosylamine + L-glutamate + diphosphate = 5-phospho-alpha-D-ribose 1-diphosphate + L-glutamine + H2O [RHEA:14905]
Step 2 of 2: phosphoribosylamine--glycine ligase (EC 6.3.4.13). Genes: purD (BEN30_08915, A0A1E5Q873)
  5-phospho-beta-D-ribosylamine + glycine + ATP = N(1)-(5-phospho-beta-D-ribosyl)glycinamide + ADP + phosphate + H(+) [RHEA:17453]

Sub-pathway: N(2)-formyl-N(1)-(5-phospho-D-ribosyl)glycinamide from N(1)-(5-phospho-D-ribosyl)glycinamide (10-formyl THF route)
Step 1 of 1: phosphoribosylglycinamide formyltransferase 1 (EC 2.1.2.2). Genes: purN (BEN30_14110, A0A1E5Q5P0)
  N(1)-(5-phospho-beta-D-ribosyl)glycinamide + (6R)-10-formyltetrahydrofolate = N(2)-formyl-N(1)-(5-phospho-beta-D-ribosyl)glycinamide + (6S)-5,6,7,8-tetrahydrofolate + H(+) [RHEA:15053]

Sub-pathway: 5-amino-1-(5-phospho-D-ribosyl)imidazole from N(2)-formyl-N(1)-(5-phospho-D-ribosyl)glycinamide
Step 1 of 2: phosphoribosylformylglycinamidine synthase (EC 6.3.5.3). Genes: purL (BEN30_08680, A0A1E5Q8C8), purS (BEN30_08690, A0A1E5Q904)
  N(2)-formyl-N(1)-(5-phospho-beta-D-ribosyl)glycinamide + L-glutamine + ATP + H2O = 2-formamido-N(1)-(5-O-phospho-beta-D-ribosyl)acetamidine + L-glutamate + ADP + phosphate + H(+) [RHEA:17129]
Step 1 of 2: phosphoribosylformylglycinamidine synthase (EC 6.3.5.3); glutaminase (EC 3.5.1.2). Genes: purQ (BEN30_08685, A0A1E5Q834)
  N(2)-formyl-N(1)-(5-phospho-beta-D-ribosyl)glycinamide + L-glutamine + ATP + H2O = 2-formamido-N(1)-(5-O-phospho-beta-D-ribosyl)acetamidine + L-glutamate + ADP + phosphate + H(+) [RHEA:17129]
  L-glutamine + H2O = L-glutamate + NH4(+) [RHEA:15889]
Step 2 of 2: phosphoribosylformylglycinamidine cyclo-ligase (EC 6.3.3.1). Genes: purM (BEN30_14105, A0A1E5Q5A9)
  2-formamido-N(1)-(5-O-phospho-beta-D-ribosyl)acetamidine + ATP = 5-amino-1-(5-phospho-beta-D-ribosyl)imidazole + ADP + phosphate + H(+) [RHEA:23032]

Sub-pathway: 5-amino-1-(5-phospho-D-ribosyl)imidazole-4-carboxylate from 5-amino-1-(5-phospho-D-ribosyl)imidazole (N5-CAIR route)
Step 1 of 2: 5-(carboxyamino)imidazole ribonucleotide synthase (EC 6.3.4.18). Genes: purK (BEN30_06155, A0A1E5QAW6)
  5-amino-1-(5-phospho-beta-D-ribosyl)imidazole + hydrogencarbonate + ATP = 5-carboxyamino-1-(5-phospho-D-ribosyl)imidazole + ADP + phosphate + 2 H(+) [RHEA:19317]
Step 2 of 2: 5-(carboxyamino)imidazole ribonucleotide mutase (EC 5.4.99.18). Genes: purE (BEN30_06160, A0A1E5Q9W0)
  5-carboxyamino-1-(5-phospho-D-ribosyl)imidazole + H(+) = 5-amino-1-(5-phospho-D-ribosyl)imidazole-4-carboxylate [RHEA:13193]

Sub-pathway: 5-amino-1-(5-phospho-D-ribosyl)imidazole-4-carboxamide from 5-amino-1-(5-phospho-D-ribosyl)imidazole-4-carboxylate
Step 1 of 2: phosphoribosylaminoimidazolesuccinocarboxamide synthase (EC 6.3.2.6). Genes: purC (BEN30_08695, A0A1E5Q8Q1)
  5-amino-1-(5-phospho-D-ribosyl)imidazole-4-carboxylate + L-aspartate + ATP = (2S)-2-[5-amino-1-(5-phospho-beta-D-ribosyl)imidazole-4-carboxamido]succinate + ADP + phosphate + 2 H(+) [RHEA:22628]
Step 2 of 2: adenylosuccinate lyase (EC 4.3.2.2). Genes: BEN30_11620 (A0A1E5Q6R9)
  N(6)-(1,2-dicarboxyethyl)-AMP = fumarate + AMP [RHEA:16853]
  (2S)-2-[5-amino-1-(5-phospho-beta-D-ribosyl)imidazole-4-carboxamido]succinate = 5-amino-1-(5-phospho-beta-D-ribosyl)imidazole-4-carboxamide + fumarate [RHEA:23920]

Sub-pathway: formate from 10-formyl-5,6,7,8-tetrahydrofolate
Step 1 of 1: formyltetrahydrofolate deformylase (EC 3.5.1.10). Genes: purU (BEN30_06850, A0A1E5Q903)
  (6R)-10-formyltetrahydrofolate + H2O = (6S)-5,6,7,8-tetrahydrofolate + formate + H(+) [RHEA:19833]
